L-homocysteine biosynthesis in Pseudomonas alkylphenolica

Class: Amino-acid biosynthesis. Proteins placed by automatic annotation (unreviewed entries).

Sub-pathway: L-homocysteine from S-adenosyl-L-homocysteine
Step 1 of 1: adenosylhomocysteinase (EC 3.13.2.1). Genes: GPJ81_24035 (A0A077FIR7)
  S-adenosyl-L-homocysteine + H2O = L-homocysteine + adenosine [RHEA:21708]
